# Glyoxylate and dicarboxylate metabolism - Alkalicella caledoniensis
KEGG pathway acae00630
Organism: Alkalicella caledoniensis (Prokaryotes > Bacteria > Clostridia > Alkalicella)
Projected from a reference pathway through KEGG orthologs, so not all of it need apply to this organism.
Class: Metabolism > Carbohydrate metabolism

[Propanoyl-CoA metabolism, propanoyl-CoA => succinyl-CoA (module M00741, partly present)]
1. Propanoyl-CoA => (S)-Methylmalonyl-CoA. Reaction R01859. No gene is listed for this step.
2. (S)-Methylmalonyl-CoA => (R)-Methylmalonyl-CoA. (R)-Methylmalonyl-CoA <=> (S)-Methylmalonyl-CoA (R02765, EC 5.1.99.1). Catalysed by methylmalonyl-CoA/ethylmalonyl-CoA epimerase: mce (HYG86_03545).
3. (R)-Methylmalonyl-CoA <=> Succinyl-CoA (R00833, EC 5.4.99.2). Catalysed by methylmalonyl-CoA mutase, N-terminal domain: HYG86_03560; methylmalonyl-CoA mutase, C-terminal domain: HYG86_03555.

[Further reactions]
* Acetyl-CoA => Acetoacetyl-CoA. 2 Acetyl-CoA <=> CoA + Acetoacetyl-CoA (R00238, EC 2.3.1.9). Catalysed by acetyl-CoA C-acetyltransferase: HYG86_03475, HYG86_13895.
* (R)-3-Hydroxybutanoyl-CoA => Crotonoyl-CoA. (R)-3-Hydroxybutanoyl-CoA <=> Crotonoyl-CoA + H2O (R03027, EC 4.2.1.55). Catalysed by 3-hydroxybutyryl-CoA dehydratase: HYG86_03450.
* (2S)-Ethylmalonyl-CoA <=> (2R)-Ethylmalonyl-CoA (R09979, EC 5.1.99.1). Catalysed by methylmalonyl-CoA/ethylmalonyl-CoA epimerase: mce.
* Hydrogen peroxide => Oxygen. 2 Hydrogen peroxide <=> Oxygen + 2 H2O (R00009, EC 1.11.1.6). Catalysed by catalase: HYG86_12455.
* Glycine => L-Serine. 5,10-Methylenetetrahydrofolate + Glycine + H2O <=> Tetrahydrofolate + L-Serine (R00945, EC 2.1.2.1). Catalysed by glycine hydroxymethyltransferase: HYG86_10500.
* Glycine => Ammonia. Glycine + Tetrahydrofolate + NAD+ <=> 5,10-Methylenetetrahydrofolate + Ammonia + CO2 + NADH + H+ (R01221, EC 1.4.1.27). Catalysed by glycine cleavage system P protein (glycine dehydrogenase) subunit 1: gcvPA (HYG86_15845); glycine cleavage system P protein (glycine dehydrogenase) subunit 2: gcvPB (HYG86_15850); dihydrolipoyl dehydrogenase: lpdA (HYG86_15855); glycine cleavage system T protein (aminomethyltransferase): gcvT (HYG86_15835); glycine cleavage system H protein: gcvH (HYG86_15840).
* L-Glutamate => L-threo-3-Methylaspartate. L-threo-3-Methylaspartate <=> L-Glutamate (R00262, EC 5.4.99.1). Catalysed by methylaspartate mutase sigma subunit: HYG86_02390; methylaspartate mutase epsilon subunit: HYG86_02380.
* L-threo-3-Methylaspartate => Mesaconate. L-threo-3-Methylaspartate <=> Mesaconate + Ammonia (R03696, EC 4.3.1.2). Catalysed by methylaspartate ammonia-lyase: HYG86_02375.
* L-Glutamate => L-Glutamine. ATP + L-Glutamate + Ammonia <=> ADP + Orthophosphate + L-Glutamine (R00253, EC 6.3.1.2). Catalysed by glutamine synthetase: HYG86_07190, glnA (HYG86_17775).
* D-Glycerate => 2-Phospho-D-glycerate. D-Glycerate + ATP <=> 2-Phospho-D-glycerate + ADP (R08572, EC 2.7.1.165). Catalysed by glycerate 2-kinase: HYG86_07335.

[Modules complete in this genome]
* Glycine cleavage system (M00621)
